# Phytohormone action > ethylene > perception and signal transduction > signal transducer EIN2 kinase (CTR1)

Organism: Helianthus annuus
Source: MapMan bin assignment (PLAZA 5.0)

Genes assigned to this bin (1):
- HanXRQChr06g0183021

Identifier: 11.5.2.5
Parent bin: Phytohormone action > ethylene > perception and signal transduction
